Organism: Arthrobacter echini. Proteins placed by automatic annotation (unreviewed entries).

Sub-pathway: CoA from (R)-pantothenate
Step 1 of 5: pantothenate kinase (EC 2.7.1.33). Genes: coaA (E8P82_07940, A0A4S5E4P9), coaA (FQ377_00475, A0A5D0XT14)
  (R)-pantothenate + ATP = (R)-4'-phosphopantothenate + ADP + H(+) [RHEA:16373]
Step 3 of 5: phosphopantothenoylcysteine decarboxylase (EC 4.1.1.36); phosphopantothenate--cysteine ligase (CTP) (EC 6.3.2.5). Genes: coaBC (E8P82_06435, A0A4S5E6H6), coaBC (FQ377_05295, A0A5D0XT85)
  N-[(R)-4-phosphopantothenoyl]-L-cysteine + H(+) = (R)-4'-phosphopantetheine + CO2 [RHEA:16793]
  (R)-4'-phosphopantothenate + L-cysteine + CTP = N-[(R)-4-phosphopantothenoyl]-L-cysteine + CMP + diphosphate + H(+) [RHEA:19397]
Step 4 of 5: pantetheine-phosphate adenylyltransferase (EC 2.7.7.3). Genes: coaD (E8P82_13460, A0A4S5E0Z7), coaD (FQ377_06115, A0A5D0XTM2)
  (R)-4'-phosphopantetheine + ATP + H(+) = 3'-dephospho-CoA + diphosphate [RHEA:19801]
Step 5 of 5: dephospho-CoA kinase (EC 2.7.1.24). Genes: coaE (E8P82_04645, A0A4V3Z5T3), coaE (FQ377_10410, A0A5D0XQ16)
  3'-dephospho-CoA + ATP = ADP + CoA + H(+) [RHEA:18245]

Pathway: coenzyme A biosynthesis (cofactor biosynthesis) in Arthrobacter echini.
